Folate Metabolism in Arenimonas composti TR7 09 DSM 18010
Subsystem of EMBL GEMs Arenimonas composti TR7 09 DSM 18010, a genome-scale metabolic model of Arenimonas composti TR7 09 DSM 18010. It holds 10 reactions and 7 genes.
The model file names no subsystems; reactions are grouped by the subsystem or pathway that their identifiers have in BiGG, VMH, KEGG or MetaCyc, so a group may be only a fragment of its pathway.

1. Glycolaldehyde dehydrogenase (GCALDD), EC 1.2.1.21
   Glycolaldehyde + H2O + NAD+ -> Glycolate + 2 H+ + NADH  (cytosol)

2. 2-amino-4-hydroxy-6-hydroxymethyldihydropteridine diphosphokinase (HPPK)
   ATP + 2 Amino 4 hydroxy 6 hydroxymethyl 7 8 dihydropteridine -> AMP + H+ + 2 Amino 4 hydroxy 6 hydroxymethyl 7 8 dihydropteridine diphosphate  (cytosol)
   Genes: WP_026816302.1

3. Dihydropteroate synthase (FOLD3), EC 2.5.1.15
   4-Aminobenzoate + 2 Amino 4 hydroxy 6 hydroxymethyl 7 8 dihydropteridine diphosphate -> Dihydropteroate + Diphosphate  (cytosol)
   Genes: WP_026816302.1 or WP_026817809.1

4. Methylenetetrahydrofolate dehydrogenase (NADP) (MTHFD), EC 1.5.1.5
   5,10-Methylenetetrahydrofolate + NADP+ <-> 5,10-Methenyltetrahydrofolate + NADPH  (cytosol)
   Genes: WP_026816060.1

5. Methenyltetrahydrofolate cyclohydrolase (MTHFC), EC 3.5.4.9
   H2O + 5,10-Methenyltetrahydrofolate <-> 10-Formyltetrahydrofolate + H+  (cytosol)
   Genes: WP_026816060.1

6. Tetrahydrofolate aminomethyltransferase (THFAT), EC 2.1.2.10
   H2O + 5,10-Methenyltetrahydrofolate -> 5-Formyltetrahydrofolate + H+  (cytosol)
   Genes: WP_026816493.1

7. Aminomethyltransferase (FOMETRi), EC 2.1.2.10
   5-Formyltetrahydrofolate + H+ -> H2O + 5,10-Methenyltetrahydrofolate  (cytosol)
   Genes: WP_026816463.1

8. 5 10 methylenetetrahydrofolatereductase  NADPH (MTHFR3), EC 1.5.1.20
   2 H+ + 5,10-Methylenetetrahydrofolate + NADPH -> 5-Methyltetrahydrofolate + NADP+  (cytosol)
   Genes: WP_026816901.1

9. Dihydrofolate reductase (DHFOR2)
   7,8-Dihydrofolate + NADP+ <-> NADPH + Folate  (cytosol)
   Genes: WP_026817618.1

10. Folate reductase (FOLR2), EC 1.5.1.3
   NADPH + Folate -> 7,8-Dihydrofolate + NADP+  (cytosol)
   Genes: WP_026817618.1